O-Antigen nucleotide sugar biosynthesis - Thiothrix unzii
KEGG pathway tun00541
Organism: Thiothrix unzii (Prokaryotes > Bacteria > other Gammaproteobacteria > Thiothrix)
The steps and any description are KEGG's general ones. This genome's genes are matched to them by orthology.
Only part of this genome's gene assignments is listed here.
Class: Metabolism > Glycan biosynthesis and metabolism

[CMP-KDO biosynthesis, ribulose-5P => CMP-KDO (module M00063, complete in this genome)]
(1) D-Ribulose 5-phosphate <=> D-Arabinose 5-phosphate. D-Arabinose 5-phosphate <=> D-Ribulose 5-phosphate (R01530, EC 5.3.1.13). Catalysed by arabinose-5-phosphate isomerase: J9260_04840.
(2) D-Arabinose 5-phosphate => 3-Deoxy-D-manno-octulosonate 8-phosphate. 3-Deoxy-D-manno-octulosonate 8-phosphate + Orthophosphate <=> Phosphoenolpyruvate + D-Arabinose 5-phosphate + H2O (R03254, EC 2.5.1.55). Catalysed by 2-dehydro-3-deoxyphosphooctonate aldolase (KDO 8-P synthase): kdsA (J9260_05305).
(3) 3-Deoxy-D-manno-octulosonate 8-phosphate => 3-Deoxy-D-manno-octulosonate. 3-Deoxy-D-manno-octulosonate 8-phosphate + H2O <=> 3-Deoxy-D-manno-octulosonate + Orthophosphate (R03350, EC 3.1.3.45). Catalysed by 3-deoxy-D-manno-octulosonate 8-phosphate phosphatase (KDO 8-P phosphatase): kdsC (J9260_04835).
(4) 3-Deoxy-D-manno-octulosonate => CMP-3-deoxy-D-manno-octulosonate. CTP + 3-Deoxy-D-manno-octulosonate <=> Diphosphate + CMP-3-deoxy-D-manno-octulosonate (R03351, EC 2.7.7.38). Catalysed by 3-deoxy-manno-octulosonate cytidylyltransferase (CMP-KDO synthetase): kdsB (J9260_05040).

[dTDP-L-Rha biosynthesis, Glc-1P => dTDP-L-Rha (module M00793, complete in this genome)]
(1) D-Glucose 1-phosphate => dTDP-glucose. dTTP + D-Glucose 1-phosphate <=> Diphosphate + dTDP-glucose (R02328, EC 2.7.7.24). Catalysed by glucose-1-phosphate thymidylyltransferase: rfbA (J9260_12570).
(2) dTDP-glucose => dTDP-4-oxo-6-deoxy-D-glucose. dTDP-glucose <=> dTDP-4-oxo-6-deoxy-D-glucose + H2O (R06513, EC 4.2.1.46). Catalysed by dTDP-glucose 4,6-dehydratase: rfbB (J9260_12585).
(3) dTDP-4-oxo-6-deoxy-D-glucose <=> dTDP-4-dehydro-beta-L-rhamnose (R06514, EC 5.1.3.13). Catalysed by dTDP-4-dehydrorhamnose 3,5-epimerase: rfbC (J9260_12575).
(4) dTDP-4-dehydro-beta-L-rhamnose => dTDP-L-rhamnose. dTDP-L-rhamnose + NADP+ <=> dTDP-4-dehydro-beta-L-rhamnose + NADPH + H+ (R02777, EC 1.1.1.133). Catalysed by dTDP-4-dehydrorhamnose reductase: rfbD (J9260_12580).

[UDP-QuiNAc biosynthesis, UDP-GlcNAc => UDP-QuiNAc (module M01009, complete in this genome)]
(1) UDP-N-acetyl-alpha-D-glucosamine => UDP-2-acetamido-4-dehydro-2,6-dideoxyglucose. UDP-N-acetyl-alpha-D-glucosamine <=> UDP-2-acetamido-4-dehydro-2,6-dideoxyglucose + H2O (R10266, EC 4.2.1.135). Catalysed by UDP-N-acetylglucosamine 4,6-dehydratase: J9260_12930.
(2) UDP-2-acetamido-4-dehydro-2,6-dideoxyglucose => UDP-2-acetamido-2,6-dideoxy-alpha-D-glucose. UDP-2-acetamido-4-dehydro-2,6-dideoxyglucose + NADPH + H+ <=> UDP-2-acetamido-2,6-dideoxy-alpha-D-glucose + NADP+ (R12556, EC 1.1.1.426). Catalysed by UDP-N-acetyl-alpha-D-quinovosamine dehydrogenase: J9260_12915. Alternatively: UDP-2-acetamido-4-dehydro-2,6-dideoxyglucose + NADH + H+ <=> UDP-2-acetamido-2,6-dideoxy-alpha-D-glucose + NAD+ (R12760, EC 1.1.1.426). Catalysed by UDP-N-acetyl-alpha-D-quinovosamine dehydrogenase: J9260_12915.

[GDP-6-deoxy-Tal biosynthesis, GDP-Man => GDP-6-deoxy-Tal (module M01019, complete in this genome)]
(1) GDP-mannose => GDP-4-dehydro-6-deoxy-D-mannose. GDP-mannose <=> GDP-4-dehydro-6-deoxy-D-mannose + H2O (R00888, EC 4.2.1.47). Catalysed by GDPmannose 4,6-dehydratase: gmd (J9260_12895).
(2) GDP-4-dehydro-6-deoxy-D-mannose => GDP-6-deoxy-D-talose. GDP-6-deoxy-D-talose + NAD+ <=> GDP-4-dehydro-6-deoxy-D-mannose + NADH + H+ (R03396, EC 1.1.1.135). Catalysed by GDP-6-deoxy-D-talose 4-dehydrogenase: J9260_12900. Alternatively: GDP-6-deoxy-D-talose + NADP+ <=> GDP-4-dehydro-6-deoxy-D-mannose + NADPH + H+ (R03398, EC 1.1.1.135). Catalysed by GDP-6-deoxy-D-talose 4-dehydrogenase: J9260_12900.

[ADP-LDmanHep biosynthesis, sedoheptulose-7P => ADP-LDmanHep (module M00064, partly present)]
(1) Sedoheptulose 7-phosphate <=> D-glycero-beta-D-manno-Heptose 7-phosphate (R05645, EC 5.3.1.28). Catalysed by D-sedoheptulose 7-phosphate isomerase: J9260_00100.
(2) D-glycero-beta-D-manno-Heptose 7-phosphate => D-glycero-beta-D-manno-Heptose 1,7-bisphosphate. ATP + D-glycero-beta-D-manno-Heptose 7-phosphate <=> ADP + D-glycero-beta-D-manno-Heptose 1,7-bisphosphate (R05646, EC 2.7.1.167). Catalysed by D-beta-D-heptose 7-phosphate kinase / D-beta-D-heptose 1-phosphate adenosyltransferase: hldE (J9260_11630).
(3) D-glycero-beta-D-manno-Heptose 1,7-bisphosphate => D-glycero-beta-D-manno-Heptose 1-phosphate. D-glycero-beta-D-manno-Heptose 1,7-bisphosphate + H2O <=> D-glycero-beta-D-manno-Heptose 1-phosphate + Orthophosphate (R05647, EC 3.1.3.82). Catalysed by D-glycero-D-manno-heptose 1,7-bisphosphate phosphatase: gmhB (J9260_00635).
(4) D-glycero-beta-D-manno-Heptose 1-phosphate => ADP-D-glycero-beta-D-manno-heptose. ATP + D-glycero-beta-D-manno-Heptose 1-phosphate <=> Diphosphate + ADP-D-glycero-beta-D-manno-heptose (R05644, EC 2.7.7.70). Catalysed by D-beta-D-heptose 7-phosphate kinase / D-beta-D-heptose 1-phosphate adenosyltransferase: hldE.
(5) ADP-D-glycero-beta-D-manno-heptose => ADP-L-glycero-beta-D-manno-heptose. Reaction R05176.

[GDP-DDmanHep biosynthesis, sedoheptulose-7P => GDP-DDmanHep (module M01028, partly present)]
(1) Sedoheptulose 7-phosphate <=> D-glycero-alpha-D-manno-Heptose 7-phosphate (R09769, EC 5.3.1.28). Catalysed by D-sedoheptulose 7-phosphate isomerase: J9260_00100.
(2) D-glycero-alpha-D-manno-Heptose 7-phosphate => D-glycero-alpha-D-manno-Heptose 1,7-bisphosphate. Reaction R09770.
(3) D-glycero-alpha-D-manno-Heptose 1,7-bisphosphate => D-glycero-alpha-D-manno-Heptose 1-phosphate. D-glycero-alpha-D-manno-Heptose 1,7-bisphosphate + H2O <=> D-glycero-alpha-D-manno-Heptose 1-phosphate + Orthophosphate (R09771, EC 3.1.3.83). Catalysed by D-glycero-D-manno-heptose 1,7-bisphosphate phosphatase: gmhB.
(4) D-glycero-alpha-D-manno-Heptose 1-phosphate => GDP-D-glycero-alpha-D-manno-heptose. Reaction R09772.

[UDP-GalNAcA biosynthesis, UDP-GlcNAc => UDP-GalNAcA (module M01036, partly present)]
(1) UDP-N-acetyl-alpha-D-glucosamine => UDP-N-acetyl-2-amino-2-deoxy-D-glucuronate. UDP-N-acetyl-alpha-D-glucosamine + 2 NAD+ + H2O <=> UDP-N-acetyl-2-amino-2-deoxy-D-glucuronate + 2 NADH + 2 H+ (R00421, EC 1.1.1.136). Catalysed by UDP-N-acetyl-D-glucosamine/UDP-N-acetyl-D-galactosamine dehydrogenase: tviB (J9260_17510).
(2) UDP-N-acetyl-2-amino-2-deoxy-D-glucuronate <=> UDP-N-acetyl-D-galactosaminuronic acid. Reaction R08706.
(3) From the substrate of step 1: UDP-N-acetyl-alpha-D-glucosamine => UDP-N-acetyl-D-galactosamine. Reaction R00418.
(4) UDP-N-acetyl-D-galactosamine => UDP-N-acetyl-D-galactosaminuronic acid. UDP-N-acetyl-D-galactosamine + 2 NAD+ + H2O <=> UDP-N-acetyl-D-galactosaminuronic acid + 2 NADH + 2 H+ (R06894, EC 1.1.1.-). Catalysed by UDP-N-acetyl-D-glucosamine/UDP-N-acetyl-D-galactosamine dehydrogenase: tviB.

[Further reactions]
  UDP-glucose => UDP-glucuronate. UDP-glucose + H2O + 2 NAD+ <=> UDP-glucuronate + 2 NADH + 2 H+ (R00286, EC 1.1.1.22). Catalysed by UDPglucose 6-dehydrogenase: J9260_12805.
  CDP-4-dehydro-6-deoxy-D-glucose => CDP-4-dehydro-3,6-dideoxy-D-glucose. CDP-4-dehydro-3,6-dideoxy-D-glucose + NAD+ + H2O <=> CDP-4-dehydro-6-deoxy-D-glucose + NADH + H+ (R03391, EC 1.17.1.1). Catalysed by CDP-4-dehydro-6-deoxyglucose reductase, E3: J9260_14865.
  CDP-4-dehydro-6-deoxy-D-glucose => CDP-4-dehydro-3,6-dideoxy-D-glucose. CDP-4-dehydro-3,6-dideoxy-D-glucose + NADP+ + H2O <=> CDP-4-dehydro-6-deoxy-D-glucose + NADPH + H+ (R03392, EC 1.17.1.1). Catalysed by CDP-4-dehydro-6-deoxyglucose reductase, E3: J9260_14865.
  dTDP-4-oxo-6-deoxy-D-glucose => dTDP-4-amino-4,6-dideoxy-D-galactose. dTDP-4-amino-4,6-dideoxy-D-galactose + 2-Oxoglutarate <=> dTDP-4-oxo-6-deoxy-D-glucose + L-Glutamate (R04438, EC 2.6.1.59). Catalysed by dTDP-4-amino-4,6-dideoxygalactose transaminase: rffA (J9260_17545).
  D-Mannose 1-phosphate <=> GDP-mannose. GTP + D-Mannose 1-phosphate <=> Diphosphate + GDP-mannose (R00885, EC 2.7.7.13). Catalysed by mannose-1-phosphate guanylyltransferase: J9260_02240; mannose-1-phosphate guanylyltransferase: J9260_12810.
  D-Glucose 1-phosphate <=> UDP-glucose. UTP + D-Glucose 1-phosphate <=> Diphosphate + UDP-glucose (R00289, EC 2.7.7.9). Catalysed by UTP--glucose-1-phosphate uridylyltransferase: galU (J9260_11840).
  N-Acetyl-alpha-D-glucosamine 1-phosphate => UDP-N-acetyl-alpha-D-glucosamine. UTP + N-Acetyl-alpha-D-glucosamine 1-phosphate <=> Diphosphate + UDP-N-acetyl-alpha-D-glucosamine (R00416, EC 2.7.7.23). Catalysed by bifunctional UDP-N-acetylglucosamine pyrophosphorylase / glucosamine-1-phosphate N-acetyltransferase: glmU (J9260_01470).

[Modules complete in this genome]
  CMP-KDO biosynthesis, ribulose-5P => CMP-KDO (M00063)
  dTDP-L-Rha biosynthesis, Glc-1P => dTDP-L-Rha (M00793)
  UDP-QuiNAc biosynthesis, UDP-GlcNAc => UDP-QuiNAc (M01009)
  GDP-6-deoxy-Tal biosynthesis, GDP-Man => GDP-6-deoxy-Tal (M01019)
